Non-phosphorylated Entner-Doudoroff pathway in Paraphotobacterium marinum NSCS20N07D

Genome GCF_002216855.1 (Gammaproteobacteria); 3 of 11 orthologous groups present.

- Gdh, Glucose 1-dehydrogenase (COG1063; EC 1.1.1.47): CF386_RS06500 (WP_192867707.1, 339 aa)
  (1) D-glucose + NADP(+) = D-glucono-1,5-lactone + NADPH + H(+). (2) D-glucose + NAD(+) = D-glucono-1,5-lactone + NADH + H(+)
- Gnl, Gluconolactonase (COG3386; EC 3.1.1.17): CF386_RS12225 (WP_225971771.1, 299 aa)
  D-glucono-1,5-lactone + H2O = D-gluconate + H(+)
- Gad, Gluconate dehydratase (COG4948; EC 4.2.1.39): CF386_RS09415 (WP_089074187.1, 435 aa), CF386_RS11955 (WP_089074657.1, 391 aa)
  D-gluconate = 2-dehydro-3-deoxy-D-gluconate + H2O
Not found in this genome: Gld (COG2303), GntK (COG3265), GntF (COG1070), CutA (COG1529), CutB (COG1319), CutC (COG2080), GckA (COG2379), GarK (COG1929)
